2-carboxy-1,4-naphthoquinol biosynthesis

Organism: Quercus lobata
Source: ValleyoakCyc enzyme list, placed on PMN pathways by enzyme name (computationally predicted pathway/genome database)

Reaction steps:
1. chorismate => isochorismate (EC 5.4.4.2; ISOCHORSYN-RXN)
   enzyme: isochorismate synthase, encoded by QL03P068245, QL10P015682
2. H+ + isochorismate + 2-oxoglutarate => (1R,2S,5S,6S)-2-succinyl-5-enolpyruvyl-6-hydroxycyclohex-3-ene-1-carboxylate + CO2 (EC 2.2.1.9; 2.5.1.64-RXN)
   enzyme: 2-succinyl-5-enolpyruvyl-6-hydroxy-3-cyclohexene-1-carboxylate synthase, encoded by QL03P047145, QL03P047161, QL03P047172, QL03P047190
3. (1R,2S,5S,6S)-2-succinyl-5-enolpyruvyl-6-hydroxycyclohex-3-ene-1-carboxylate => (1R,6R)-6-hydroxy-2-succinylcyclohexa-2,4-diene-1-carboxylate + pyruvate (EC 4.2.99.20; RXN-9310)
   enzyme: (1R,6R)-2-succinyl-6-hydroxy-2,4-cyclohexadiene-1-carboxylate synthase, encoded by QL03P047145, QL03P047161, QL03P047172, QL03P047190
4. (1R,6R)-6-hydroxy-2-succinylcyclohexa-2,4-diene-1-carboxylate => 2-succinylbenzoate + H2O (EC 4.2.1.113; O-SUCCINYLBENZOATE-COA-SYN-RXN)
   enzyme: o-succinylbenzoate synthase, encoded by QL03P047145, QL03P047161, QL03P047172, QL03P047190
5. 2-succinylbenzoate + coenzyme A + ATP => 4-(2'-carboxyphenyl)-4-oxobutyryl-CoA + AMP + diphosphate (EC 6.2.1.26; O-SUCCINYLBENZOATE-COA-LIG-RXN)
   no enzyme is linked to this step in the database
6. H+ + 4-(2'-carboxyphenyl)-4-oxobutyryl-CoA => 1,4-dihydroxy-2-naphthoyl-CoA + H2O (EC 4.1.3.36; NAPHTHOATE-SYN-RXN)
   enzyme: 1,4-dihydroxy-2-naphthoyl-CoA synthase, encoded by QL03P059658, QL05P020444
7. 1,4-dihydroxy-2-naphthoyl-CoA + H2O => H+ + 1,4-dihydroxy-2-naphthoate + coenzyme A (EC 3.1.2.28; RXN-9311)
   enzyme: 1,4-dihydroxy-2-naphthoyl-CoA hydrolase, encoded by QL06P014661, QL06P021719, QL06P021772, QL08P050077, QL03P047145, QL03P047161, QL03P047172, QL03P047190

Genes (12): QL03P068245, QL10P015682, QL03P047145, QL03P047161, QL03P047172, QL03P047190, QL03P059658, QL05P020444, DHNAT1, QL06P021719, QL06P021772, QL08P050077

Identifier: PWY-5837
Pathway class: 1,4-Dihydroxy-2-Naphthoate Biosynthesis
Part of: superpathway of phylloquinol biosynthesis
Linked pathways: 1,4-dihydroxy-2-naphthoate -> demethylmenaquinol-8 biosynthesis I
Evidence in the reference record: experimental

Summary (from the reference record of this pathway):
2-carboxy-1,4-naphthoquinol is a branch point metabolite leading to the biosynthesis of menaquinone (vitamin K2, in bacteria), phylloquinone (vitamin K1 in plants), and many plant pigments, including some two-ring naphthoquinones (such as lawsone and juglone) and the three-ring anthraquinones (such as alizarin and munjistin). These pigments are mostly found in Rubiaceae, where at least some of them are phytoalexins involved in plant defense. Many of these pigments were used as dyes since the early human history. The benzenoid ring (or A ring) of 1,4-dihydroxy-2-naphthoate is derived from chorismate, derived via the shikimate pathway. The quinone ring (or B ring) is formed by addition of 2-oxoglutarate.
